A KEGG organism pathway
Organism: Bacillus arachidis (Prokaryotes > Bacteria > Bacilli > Bacillus)
Genes are placed on KEGG's reference pathway by orthology. The organism may not use every step.

Reactions:
L-Methionine => S-Adenosyl-L-methionine. Orthophosphate + Diphosphate + S-Adenosyl-L-methionine <=> ATP + L-Methionine + H2O (R00177, EC 2.5.1.6). Catalysed by S-adenosylmethionine synthetase: metK (QRY57_23480).
cis-beta-D-Glucosyl-2-hydroxycinnamate => cis-2-Hydroxycinnamate. cis-beta-D-Glucosyl-2-hydroxycinnamate + H2O <=> cis-2-Hydroxycinnamate + D-Glucose (R04998, EC 3.2.1.21). Catalysed by beta-glucosidase: QRY57_16500.
3-Dehydroshikimate => 3,5-Dehydroshikimate. 3-Dehydroshikimate + NADP+ <=> 3,5-Dehydroshikimate + NADPH + H+ (R12885, EC 1.1.1.25). Catalysed by shikimate dehydrogenase: aroE (QRY57_21415).

Compounds on the reference map, across all species:
S-Adenosyl-L-methionine; Acetyl-CoA; Oxaloacetate; L-Aspartate; L-Methionine; Phosphoenolpyruvate; L-Tryptophan; L-Phenylalanine; L-Tyrosine; Malonyl-CoA; Anthranilate; Agmatine; p-Coumaroyl-CoA; Chorismate; Prephenate; Caffeoyl-CoA; Geranylgeranyl diphosphate; Feruloyl-CoA; trans-Cinnamate; trans,trans-Farnesyl diphosphate; Indole; Shikimate; Coniferyl alcohol; Squalene; Bergaptol; Xanthotoxol; (S)-2,3-Epoxysqualene; 1-O-Galloyl-beta-D-glucose; 3-(2-Hydroxyphenyl)propanoate; Gallate; Scopolin; Bergapten; Scopoletin; trans-2-Hydroxycinnamate; Xanthotoxin; Isopimpinellin; Dihydrocoumarin; 3-Dehydroshikimate; 5-Hydroxyxanthotoxin; Indoleglycerol phosphate; p-Coumaroylagmatine; Pentagalloylglucose; DIMBOA-glucoside; trans-beta-D-Glucosyl-2-hydroxycinnamate; Nicotianamine; (+)-Pinoresinol; cis-2-Hydroxycinnamate; cis-beta-D-Glucosyl-2-hydroxycinnamate; Coumarin; Zeaxanthin; Dronabinol; Cannabidiol; Gramine; Hordatine A; Hordatine B; Crocetin; Crocin; beta-Amyrin; Echinocystic acid; Ginsenoside Rg1; Quillaic acid; Angelicin; Esculetin; Fraxetin; Marmesin; Psoralen; Scoparone; Umbelliferone; Deoxypodophyllotoxin; Dihydroanhydropodorhizol; Lariciresinol; Matairesinol; Cannabidiolic acid; Podophyllotoxin; 3-Hydroxyindolin-2-one; Indolin-2-one; 2'-Deoxymugineic acid; 3''-Deamino-3''-oxonicotianamine; Mugineic acid; 3-Epihydroxymugineic acid; 3-Epihydroxy-2'-deoxymugineic acid; HBOA; DIBOA; DIBOA-glucoside; Picrocrocin; Safranal; Oleanolic acid; trans-Crocetin (beta-D-glucosyl) (beta-D-gentibiosyl) ester; TRIBOA-glucoside; Isoscopoletin; Osthenol; Demethylsuberosin; Secoisolariciresinol; Feruloylagmatine; (+)-Columbianetin; Crocetin dialdehyde; (3S)-3-Hydroxycyclocitral; Dammarenediol-II; beta-D-Glucosyl crocetin; Bis(beta-D-glucosyl) crocetin; beta-D-Gentiobiosyl crocetin; Cannabigerolate; 3,5,7-Trioxododecanoyl-CoA; 2,4-Dihydroxy-6-pentylbenzoate; (-)-Lariciresinol; (-)-Pinoresinol; (+)-Secoisolariciresinol; Ginsenoside Rb1; Protopanaxadiol; Protopanaxatriol; Ginsenoside Rd; Ginsenoside Rg3; Ginsenoside F2; Ginsenoside F1; beta-Citraurin; Bursehernin; (-)-5'-Demethylyatein; Pluviatolide; 6-Hydroxyferuloyl-CoA; 3-(Aminomethyl)indole; (1H-Indol-3-yl)-N-methylmethanamine; Delta9-Tetrahydrocannabinolate; Sideretin; 2,4-Dihydroxycinnamoyl-CoA; Ginsenoside C-K; (20S)-Ginsenoside Rh2; Ginsenoside Rh1; Bergamottin; Epoxybergamottin; 6',7'-Dihydroxybergamottin; 3,5-Dehydroshikimate; 5,8-Dihydroxypsoralen; 8-Hydroxybergapten; 6,7,8-Trihydroxycoumarin; Quillaic acid 3-O-beta-D-glucuronide; Quillaic acid 3-O-beta-D-galactosyl-1,2-beta-D-glucuronide; Quillaic acid 3-O-beta-D-xylosyl-1,3-(beta-D-galactosyl-1,2)-beta-D-glucuronide; Quillaic acid 3-O-alpha-L-rhamnosyl-1,3-(beta-D-galactosyl-1,2)-beta-D-glucuronide; Quillaic acid 3-O-beta-D-xylosyl-1,3-(beta-D-galactosyl-1,2)-beta-D-glucuronide-28-O-beta-D-fucoside; Quillaic acid 3-O-alpha-L-rhamnosyl-1,3-(beta-D-galactosyl-1,2)-beta-D-glucuronide-28-O-beta-D-fucoside; Quillaic acid 3-O-beta-D-xylosyl-1,3-(beta-D-galactosyl-1,2)-beta-D-glucuronide-28-O-alpha-L-rhamnosyl-1,2-beta-D-fucoside; Quillaic acid 3-O-alpha-L-rhamnosyl-1,3-(beta-D-galactosyl-1,2)-beta-D-glucuronide-28-O-alpha-L-rhamnosyl-1,2-beta-D-fucoside; Quillaic acid 3-O-beta-D-xylosyl-1,3-(beta-D-galactosyl-1,2)-beta-D-glucuronide-28-O-beta-D-xylosyl-1,4-alpha-L-rhamnosyl-1,2-beta-D-fucoside; Quillaic acid 3-O-alpha-L-rhamnosyl-1,3-(beta-D-galactosyl-1,2)-beta-D-glucuronide-28-O-beta-D-xylosyl-1,4-alpha-L-rhamnosyl-1,2-beta-D-fucoside; Quillaic acid 3-O-beta-D-xylosyl-1,3-(beta-D-galactosyl-1,2)-beta-D-glucuronide-28-O-beta-D-xylosyl-1,3-beta-D-xylosyl-1,4-alpha-L-rhamnosyl-1,2-beta-D-fucoside; Quillaic acid 3-O-alpha-L-rhamnosyl-1,3-(beta-D-galactosyl-1,2)-beta-D-glucuronide-28-O-beta-D-xylosyl-1,3-beta-D-xylosyl-1,4-alpha-L-rhamnosyl-1,2-beta-D-fucoside; Quillaic acid 3-O-beta-D-xylosyl-1,3-(beta-D-galactosyl-1,2)-beta-D-glucuronide-28-O-beta-D-apiosyl-1,3-beta-D-xylosyl-1,4-alpha-L-rhamnosyl-1,2-beta-D-fucoside; Quillaic acid 3-O-alpha-L-rhamnosyl-1,3-(beta-D-galactosyl-1,2)-beta-D-glucuronide-28-O-beta-D-apiosyl-1,3-beta-D-xylosyl-1,4-alpha-L-rhamnosyl-1,2-beta-D-fucoside; Quillaic acid 3-O-beta-D-xylosyl-1,3-(beta-D-galactosyl-1,2)-beta-D-glucuronide 28-O-beta-D-apiosyl-1,3-beta-D-xylosyl-1,4-(beta-D-glucosyl-1,3)-alpha-L-rhamnosyl-1,2-(alpha-L-rhamnosyl-1,3)-4-O-acetyl-beta-D-fucoside

Name of this pathway: Biosynthesis of various plant secondary metabolites - Bacillus arachidis
KEGG pathway bard00999
Class: Metabolism > Biosynthesis of other secondary metabolites

Related pathways:
Glycolysis / Gluconeogenesis; Citrate cycle (TCA cycle); Cysteine and methionine metabolism; Phenylalanine, tyrosine and tryptophan biosynthesis; Terpenoid backbone biosynthesis
